Mitophagy - animal - Myotis myotis (greater mouse-eared bat)
KEGG pathway mmyo04137
Organism: Myotis myotis (greater mouse-eared bat) (Eukaryotes > Animals > Mammals > Chiroptera)
Projected from a reference pathway through KEGG orthologs, so not all of it need apply to this organism.
Class: Cellular Processes > Transport and catabolism

Mitochondria act as the energy powerhouse of the cell, and are essential for eukaryotic cells to grow and function normally. However, deleterious byproducts of oxidative phosphorylation process called reactive oxidative species (ROS) lead to mitochondrial dysfunction. If the damage is too excessive to be repaired, such mitochondria are selectively recognized and targeted for degradation by a specific mode of autophagy, termed mitophagy. The loss of the mitochondrial membrane potential can induce mitophagy, involving the kinase PINK1 and the E3 ligase Parkin. PINK1 serves as the sensor for the mitochondrial depolarization and recruits Parkin, followed by ubiquitin-dependent recruitment of mitophagy receptors. There are also several PINK1/Parkin-independent mitophagy pathways, in which a group of LIR-containing receptors are required in response to different stimuli. Mitophagy contributes to the maintenance of a healthy mitochondrial network and the prevention of programmed cell death.

Interactions and regulation (reference wiring, genes placed by orthology)
* Key: -> activation, -| inhibition, => induced expression, =| repressed expression, --- binding, -+- dissociation, ..> indirect effect, -/- lost interaction, ... state change.
* AMFR -> the complex of UBA52 group (UBA52, RPS27A, UBB, UBC, 118651897 [RP-L40e], 118664569 [RP-L40e], 118665501 [RP-L40e], 118667612 [RP-L40e], 118654665 [RP-S27Ae], 118656810 [RP-S27Ae], 118668681 [RP-S27Ae], 118666406 [UBB_C]) + MFN1 group (MFN1, MFN2, RHOT1, RHOT2, FKBP8, TOMM70) (ubiquitination)
* SMURF1/SMURF2 -> the complex of UBA52 group + MFN1 group (ubiquitination)
* TRAF2 -> the complex of UBA52 group + MFN1 group (ubiquitination)
* MARCHF5 -> the complex of UBA52 group + MFN1 group (ubiquitination)
* AMBRA1 -> PINK1; HUWE1
* PINK1 -> BCL2L1 (phosphorylation)
* BCL2L1 -| PGAM5
* PGAM5 -| FUNDC1 (dephosphorylation)
* FUNDC1 --- GABARAPL1 group (GABARAPL1, GABARAP, GABARAPL2, MAP1LC3A, MAP1LC3B, 118675608 [GABARAP])
* HUWE1 -> the complex of UBA52 group + MFN1 group (ubiquitination)
* the complex of PINK1 + TOMM40L/TOMM40/118654015 [TOM40] + TOMM70 + TOMM20L/TOMM20/118658968 [TOM20] + 118660095 [TOM7]/118679040 [TOM7] -> SIAH1/118654250 [SIAH1]/118661359 [SIAH1]; ARIH1; BECN1/118676302 [BECN]/118678960 [BECN]
* the complex of PINK1 + TOMM40L/TOMM40/118654015 [TOM40] + TOMM70 + TOMM20L/TOMM20/118658968 [TOM20] + 118660095 [TOM7]/118679040 [TOM7] -> PRKN (phosphorylation)
* ARIH1 -> the complex of UBA52 group + MFN1 group (ubiquitination)
* SIAH1/118654250 [SIAH1]/118661359 [SIAH1] -> the complex of UBA52 group + MFN1 group (ubiquitination)
* PRKN -> the complex of UBA52 group + MFN1 group (ubiquitination)
* PRKN -| MFN2
* MFN2 --- OPA1
* MUL1 -> the complex of UBA52 group + MFN1 group (ubiquitination)
* TBK1 -> SQSTM1; CALCOCO2; OPTN (phosphorylation)
* CALCOCO2 --- GABARAPL1 group
* SQSTM1 --- GABARAPL1 group
* OPTN --- GABARAPL1 group
* USP8 -> PRKN
* USP15 -| MFN1 group
* MFN1 group --- TAX1BP1; SQSTM1; CALCOCO2; OPTN; NBR1
* TAX1BP1 --- GABARAPL1 group
* NBR1 --- GABARAPL1 group
* USP30 -| MFN1 group
* CSNK2A1 group (CSNK2A1, CSNK2A2, CSNK2B, 118676987 [CSNK2A]) -| FUNDC1 (phosphorylation)
* SRC -| FUNDC1 (phosphorylation)
* ULK1 -> FUNDC1; BNIP3; BNIP3L (phosphorylation)
* BNIP3L --- GABARAPL1 group
* BNIP3 --- GABARAPL1 group
* EIF2AK3 phosphorylates EIF2S1
* EIF2S1 -> ATF4/118666845 [ATF4]
* ATF4/118666845 [ATF4] => PRKN
* HRAS group (HRAS, KRAS, NRAS, MRAS, RRAS, RRAS2) -> HIF1A (indirect effect)
* HIF1A => BNIP3; BNIP3L
* MAPK9 group (MAPK9, MAPK10, MAPK8, 118652068 [JNK]) -> JUN (phosphorylation)
* E2F1 => BNIP3
* RELA =| BNIP3
* BCL2L13 --- GABARAPL1 group
* FKBP8 --- GABARAPL1 group
* MUL1 --- GABARAPL1 group
* SAMM50 --- GABARAPL1 group
* PHB2 --- GABARAPL1 group
* NLRX1 --- GABARAPL1 group
* MTX3/MTX2/MTX1 --- GABARAPL1 group
* FOXO3 -> CITED2
* CITED2 =| BNIP3L
* SP1 => BNIP3L
* TP53 => BNIP3L
* RABGEF1 -> RAB5A/RAB5B/RAB5C
* the complex of MON1A/MON1B + CCZ1 -> RAB7A/RAB7B
* PRKN -> MITF; TFEB; TFE3 (indirect effect)
* FIS1 -> TBC1D15/TBC1D17
* TBC1D15/TBC1D17 -> RAB7A/RAB7B

Genes
* HRAS (118648965): GTPase HRas isoform X1 [K02833]
* 118651897: ubiquitin-large subunit ribosomal protein L40e [K02927]
* UBA52 (118657591): ubiquitin-60S ribosomal protein L40 [K02927]
* 118664569: ubiquitin-large subunit ribosomal protein L40e [K02927]
* 118665501: ubiquitin-large subunit ribosomal protein L40e [K02927]
* 118667612: ubiquitin-large subunit ribosomal protein L40e [K02927]
* 118654665: ubiquitin-40S ribosomal protein S27a-like [K02977]
* 118656810: ubiquitin-40S ribosomal protein S27a-like [K02977]
* 118668681: ubiquitin-like [K02977]
* RPS27A (118668994): ubiquitin-40S ribosomal protein S27a [K02977]
* CSNK2A1 (118663040): casein kinase II subunit alpha isoform X1 [K03097; EC 2.7.11.1]
* CSNK2A2 (118674082): casein kinase II subunit alpha' isoform X1 [K03097; EC 2.7.11.1]
* 118676987: casein kinase II subunit alpha'-like [K03097; EC 2.7.11.1]
* CSNK2B (118679647): casein kinase II subunit beta [K03115]
* TRAF2 (118655263): TNF receptor-associated factor 2 isoform X1 [K03173; EC 2.3.2.27]
* EIF2S1 (118656765): eukaryotic translation initiation factor 2 subunit 1 isoform X1 [K03237]
* ATF4 (118649462): cyclic AMP-dependent transcription factor ATF-4 [K04374]
* 118666845: cyclic AMP-dependent transcription factor ATF-4-like [K04374]
* 118652068: mitogen-activated protein kinase 9-like [K04440; EC 2.7.11.24]
* MAPK9 (118657754): mitogen-activated protein kinase 9 isoform X1 [K04440; EC 2.7.11.24]
* MAPK10 (118670993): mitogen-activated protein kinase 10 isoform X1 [K04440; EC 2.7.11.24]
* MAPK8 (118679322): mitogen-activated protein kinase 8 isoform X1 [K04440; EC 2.7.11.24]
* JUN (118676104): transcription factor AP-1 [K04448]
* TP53 (118672084): cellular tumor antigen p53 isoform X1 [K04451]
* 118654250: E3 ubiquitin-protein ligase SIAH1-like [K04506; EC 2.3.2.27]
* 118661359: E3 ubiquitin-protein ligase SIAH1-like [K04506; EC 2.3.2.27]
* SIAH1 (118674530): E3 ubiquitin-protein ligase SIAH1 isoform X1 [K04506; EC 2.3.2.27]
* PRKN (118660195): E3 ubiquitin-protein ligase parkin isoform X1 [K04556; EC 2.3.2.31]
* BCL2L1 (118663066): bcl-2-like protein 1 isoform X1 [K04570]
* SMURF1 (118659357): E3 ubiquitin-protein ligase SMURF1 isoform X1 [K04678; EC 2.3.2.26]
* SMURF2 (118671580): E3 ubiquitin-protein ligase SMURF2 isoform X1 [K04678; EC 2.3.2.26]
* SP1 (118650196): transcription factor Sp1 [K04684]
* RELA (118665292): transcription factor p65 [K04735]
* TBK1 (118651925): serine/threonine-protein kinase TBK1 isoform X1 [K05410; EC 2.7.11.10]
* PINK1 (118677738): serine/threonine-protein kinase PINK1, mitochondrial isoform X1 [K05688; EC 2.7.11.1]
* SRC (118662917): proto-oncogene tyrosine-protein kinase Src isoform X1 [K05704; EC 2.7.10.2]
* MFN2 (118675233): mitofusin-2 isoform X1 [K06030; EC 3.6.5.-]
* SAMM50 (118650369): outer membrane protein insertion porin family [K07277]
* KRAS (118649554): GTPase KRas isoform X1 [K07827]
* NRAS (118672986): GTPase NRas [K07828]
* RRAS (118655421): ras-related protein R-Ras isoform X1 [K07829]
* RRAS2 (118664857): ras-related protein R-Ras2 isoform X1 [K07830]
* MRAS (118668132): ras-related protein M-Ras isoform X1 [K07831]
* RHOT1 (118671764): mitochondrial Rho GTPase 1 [K07870; EC 3.6.5.-]
* RHOT2 (118652928): mitochondrial Rho GTPase 2 [K07871; EC 3.6.5.-]
* RAB5A (118668224): ras-related protein Rab-5A isoform X1 [K07887]
* RAB5B (118652144): ras-related protein Rab-5B [K07888]
* RAB5C (118671515): ras-related protein Rab-5C isoform X1 [K07889]
* RAB7A (118662569): ras-related protein Rab-7a isoform X1 [K07897; EC 3.6.5.2]
* RAB7B (118673367): ras-related protein Rab-7b isoform X1 [K07898]
* HIF1A (118656230): hypoxia-inducible factor 1-alpha isoform X1 [K08268]
* BECN1 (118671466): beclin-1 isoform X1 [K08334]
* 118676302: beclin-2-like [K08334]
* 118678960: beclin-2-like [K08334]
* GABARAPL1 (118650244): gamma-aminobutyric acid receptor-associated protein-like 1 [K08341]
* GABARAP (118672048): gamma-aminobutyric acid receptor-associated protein [K08341]
* GABARAPL2 (118674257): gamma-aminobutyric acid receptor-associated protein-like 2 [K08341]
* 118675608: gamma-aminobutyric acid receptor-associated protein-like [K08341]
* UBB (118649351): polyubiquitin-B [K08770]
* UBC (118655509): polyubiquitin-C isoform X1 [K08770]
* 118666406: polyubiquitin [K08770]
* EIF2AK3 (118675238): eukaryotic translation initiation factor 2-alpha kinase 3 isoform X1 [K08860; EC 2.7.11.1]
* TFE3 (118654060): LOW QUALITY PROTEIN: transcription factor E3 [K09105]
* FOXO3 (118659794): forkhead box protein O3 [K09408]
* MITF (118667895): microphthalmia-associated transcription factor isoform X1 [K09455]
* FKBP8 (118657578): peptidyl-prolyl cis-trans isomerase FKBP8 isoform X1 [K09574; EC 5.2.1.8]
* MAP1LC3A (118662561): microtubule-associated proteins 1A/1B light chain 3A [K10435]
* MAP1LC3B (118674235): microtubule-associated proteins 1A/1B light chain 3B isoform X1 [K10435]
* HUWE1 (118653923): E3 ubiquitin-protein ligase HUWE1 isoform X1 [K10592; EC 2.3.2.26]
* AMFR (118674452): E3 ubiquitin-protein ligase AMFR isoform X1 [K10636; EC 2.3.2.36]
* MARCHF5 (118669962): E3 ubiquitin-protein ligase MARCHF5 [K10660; EC 2.3.2.27]
* 118654015: LOW QUALITY PROTEIN: mitochondrial import receptor subunit TOM40 homolog [K11518]
* TOMM40L (118673109): mitochondrial import receptor subunit TOM40B isoform X1 [K11518]
* TOMM40 (118674270): mitochondrial import receptor subunit TOM40 homolog [K11518]
* USP8 (118651735): ubiquitin carboxyl-terminal hydrolase 8 isoform X1 [K11839; EC 3.4.19.12]
* USP30 (118678329): ubiquitin carboxyl-terminal hydrolase 30 isoform X1 [K11851; EC 3.4.19.12]
* ARIH1 (118675460): E3 ubiquitin-protein ligase ARIH1 isoform X1 [K11968; EC 2.3.2.31]
* NLRX1 (118664188): NLR family member X1 [K12653]
* VCP (118667356): transitional endoplasmic reticulum ATPase isoform X1 [K13525]
* SQSTM1 (118658615): sequestosome-1 isoform X1 [K14381]
* BNIP3 (118669652): BCL2/adenovirus E1B 19 kDa protein-interacting protein 3 [K15464]
* BNIP3L (118657760): BCL2\/adenovirus E1B 19 kDa protein-interacting protein 3-like isoform X1 [K15465]
* BCL2L13 (118652070): Bcl-2-like protein 13 [K15485]
* TFEB (118660048): transcription factor EB [K15590]
* PGAM5 (118653028): serine/threonine-protein phosphatase PGAM5, mitochondrial isoform X1 [K15637; EC 3.1.3.16]
* MUL1 (118676807): mitochondrial ubiquitin ligase activator of NFKB 1 isoform X1 [K15688; EC 2.3.2.27]
* OPA1 (118675281): dynamin-like 120 kDa protein, mitochondrial isoform X1 [K17079; EC 3.6.5.5]
* PHB2 (118652148): prohibitin-2 [K17081]
* E2F1 (118663841): transcription factor E2F1 [K17454]
* TOMM70 (118674946): mitochondrial import receptor subunit TOM70 [K17768]
* TOMM20L (118656056): mitochondrial import receptor subunit TOM20 [K17770]
* 118658968: mitochondrial import receptor subunit TOM20 [K17770]
* TOMM20 (118678973): mitochondrial import receptor subunit TOM20 [K17770]
* 118660095: mitochondrial import receptor subunit TOM7 homolog [K17771]
* 118679040: mitochondrial import receptor subunit TOM7 homolog [K17771]
* MTX3 (118656472): metaxin [K17776]
* MTX2 (118661372): metaxin [K17776]
* MTX1 (118672805): metaxin [K17776]
* ATG9A (118661084): LOW QUALITY PROTEIN: autophagy-related protein 9A [K17907]
* ATG9B (118679430): autophagy-related protein 9B isoform X1 [K17907]
* FIS1 (118656279): mitochondrial fission 1 protein [K17969]
* AMBRA1 (118665082): activating molecule in BECN1-regulated autophagy protein 1 isoform X1 [K17985]
* FUNDC1 (118654461): FUN14 domain-containing protein 1 [K17986]
* NBR1 (118671457): next to BRCA1 gene 1 protein isoform X1 [K17987]
* TBC1D17 (118655357): TBC1 domain family member 17 [K19945]
* OPTN (118677446): optineurin isoform X1 [K19946]
* RABGEF1 (118656229): rab5 GDP/GTP exchange factor isoform X1 [K20131]
* TBC1D15 (118649881): TBC1 domain family member 15 isoform X1 [K20168]
* MON1A (118668463): vacuolar fusion protein MON1 homolog A [K20195]
* MON1B (118674231): vacuolar fusion protein MON1 homolog B isoform X1 [K20195]
* USP15 (118650935): ubiquitin carboxyl-terminal hydrolase 15 isoform X1 [K21343; EC 3.4.19.12]
* TAX1BP1 (118666078): tax1-binding protein 1 isoform X1 [K21347]
* CALCOCO2 (118671264): calcium-binding and coiled-coil domain-containing protein 2 isoform X1 [K21348]
* MFN1 (118676152): mitofusin-1 isoform X1 [K21356; EC 3.6.5.-]
* ULK1 (118653012): serine/threonine-protein kinase ULK1 isoform X1 [K21357; EC 2.7.11.1]
* CITED2 (118660175): Cbp/p300-interacting transactivator 2 [K21361]
* CCZ1 (118658080): vacuolar fusion protein CCZ1 homolog isoform X1 [K27045]
